Lipoate biosynthesis in Beijerinckia indica sub indica ATCC 9039

Genome GCF_000019845.1 (Alphaproteobacteria); 2 of 3 orthologous groups present.

- LipA, Lipoate synthase (COG0320; EC 2.8.1.8): BIND_RS07655 (WP_012384499.1, 325 aa)
  [[Fe-S] cluster scaffold protein carrying a second [4Fe-4S](2+) cluster] + N(6)-octanoyl-L-lysyl-[protein] + 2 oxidized [2Fe-2S]-[ferredoxin] + 2 S-adenosyl-L-methionine + 4 H(+) = [[Fe-S] cluster scaffold protein] + N(6)-[(R)-dihydrolipoyl]-L-lysyl-[protein] + 4 Fe(3+) + 2 hydrogen sulfide + 2 5'-deoxyadenosine + 2 L-methionine + 2 reduced [2Fe-2S]-[ferredoxin]
- LipB, Lipoate-protein ligase B (COG0321; EC 2.3.1.181): BIND_RS08215 (WP_012384609.1, 239 aa)
  octanoyl-[ACP] + L-lysyl-[protein] = N(6)-octanoyl-L-lysyl-[protein] + holo-[ACP] + H(+)
Not found in this genome: LplA (COG0095)
